L-lysine biosynthesis via DAP pathway in Yoonia rosea

Class: Amino-acid biosynthesis. Proteins placed by automatic annotation (unreviewed entries).

Sub-pathway: (S)-tetrahydrodipicolinate from L-aspartate
Step 1 of 4: aspartate kinase (EC 2.7.2.4). Genes: SAMN05421665_3456 (A0A1R3XJP8)
  L-aspartate + ATP = 4-phospho-L-aspartate + ADP [RHEA:23776]
Step 2 of 4: aspartate-semialdehyde dehydrogenase (EC 1.2.1.11). Genes: asd (SAMN05421665_2187, A0A1R3X6B5)
  L-aspartate 4-semialdehyde + phosphate + NADP(+) = 4-phospho-L-aspartate + NADPH + H(+) [RHEA:24284]
Step 3 of 4: 4-hydroxy-tetrahydrodipicolinate synthase (EC 4.3.3.7). Genes: dapA (SAMN05421665_2092, A0A1R3X3N2)
  L-aspartate 4-semialdehyde + pyruvate = (2S,4S)-4-hydroxy-2,3,4,5-tetrahydrodipicolinate + H2O + H(+) [RHEA:34171]
Step 4 of 4: 4-hydroxy-tetrahydrodipicolinate reductase (EC 1.17.1.8). Genes: dapB (SAMN05421665_2356, A0A1R3XC95)
  (S)-2,3,4,5-tetrahydrodipicolinate + NADP(+) + H2O = (2S,4S)-4-hydroxy-2,3,4,5-tetrahydrodipicolinate + NADPH + H(+) [RHEA:35331]
  (S)-2,3,4,5-tetrahydrodipicolinate + NAD(+) + H2O = (2S,4S)-4-hydroxy-2,3,4,5-tetrahydrodipicolinate + NADH + H(+) [RHEA:35323]

Sub-pathway: LL-2,6-diaminopimelate from (S)-tetrahydrodipicolinate (succinylase route)
Step 1 of 3: 2,3,4,5-tetrahydropyridine-2,6-dicarboxylate N-succinyltransferase (EC 2.3.1.117). Genes: dapD (SAMN05421665_3162, A0A1R3XGU3)
  (S)-2,3,4,5-tetrahydrodipicolinate + succinyl-CoA + H2O = (S)-2-succinylamino-6-oxoheptanedioate + CoA [RHEA:17325]
Step 3 of 3: succinyl-diaminopimelate desuccinylase (EC 3.5.1.18). Genes: dapE (SAMN05421665_3157, A0A1R3XGS6)
  N-succinyl-(2S,6S)-2,6-diaminopimelate + H2O = (2S,6S)-2,6-diaminopimelate + succinate [RHEA:22608]

Sub-pathway: DL-2,6-diaminopimelate from LL-2,6-diaminopimelate
Step 1 of 1: diaminopimelate epimerase (EC 5.1.1.7). Genes: dapF (SAMN05421665_2556, A0A1R3X9L0)
  (2S,6S)-2,6-diaminopimelate = meso-2,6-diaminopimelate [RHEA:15393]

Sub-pathway: L-lysine from DL-2,6-diaminopimelate
Step 1 of 1: diaminopimelate decarboxylase (EC 4.1.1.20). Genes: lysA (SAMN05421665_2109, A0A1R3X667)
  meso-2,6-diaminopimelate + H(+) = L-lysine + CO2 [RHEA:15101]
